L-homocysteine biosynthesis in Gossypium hirsutum

Class: Amino-acid biosynthesis. Proteins placed by automatic annotation (unreviewed entries).

Sub-pathway: L-homocysteine from S-adenosyl-L-homocysteine
Step 1 of 1: adenosylhomocysteinase (EC 3.13.2.1). Genes: B6VC73, Q9XF45, LOC107890502 (A0A1U8HWS0), LOC107896986 (A0A1U8II72), LOC107934440 (A0A1U8M6H4), LOC107939121 (A0A1U8MM49)
  S-adenosyl-L-homocysteine + H2O = L-homocysteine + adenosine [RHEA:21708]
